[NiFe] hydrogenase maturation in Kribbella steppae

Class: Protein modification. Proteins placed by automatic annotation (unreviewed entries).

Member. Genes: EV652_103698 (A0A4R2HRX3)
  C-terminal L-cysteinyl-[HypE protein] + carbamoyl phosphate + ATP + H2O = C-terminal S-carboxamide-L-cysteinyl-[HypE protein] + AMP + phosphate + diphosphate + H(+) [RHEA:55636]
